One subsystem of EMBL GEMs bacterium 2013Arg42i 2013Ark11, a genome-scale metabolic model of bacterium 2013Arg42i 2013Ark11: 3 reactions and 1 gene.
The model file names no subsystems; reactions are grouped by the subsystem or pathway that their identifiers have in BiGG, VMH, KEGG or MetaCyc, so a group may be only a fragment of its pathway.

1. Deoxycytidine kinase, EC 2.7.1.145, 2.7.1.213, 2.7.1.74
   ATP + Deoxycytidine → ADP + DCMP + H+  (cytosol)

2. Deoxyinosine kinase
   ATP + Deoxyinosine → ADP + DIMP  (cytosol)

3. Phosphoribosylaminoimidazole synthetase, EC 6.3.3.1
   ATP + 2-(Formamido)-N1-(5-phospho-D-ribosyl)acetamidine → ADP + 5-amino-1-(5-phospho-D-ribosyl)imidazole + H+ + Phosphate  (cytosol)
   Genes: WP_092486911.1

Subsystem: Nucleotides and nucleic acids